A KEGG organism pathway
Organism: Culicoides brevitarsis (Eukaryotes > Animals > Insects > Diptera)
Projected from a reference pathway through KEGG orthologs, so not all of it need apply to this organism.

[Interactions and regulation (reference wiring, genes placed by orthology)]
- usp/134834920 [NR1H1] induces expression of Dronc, 134832169 [ELF1_2_4], br and Eip93F.
- Eip93F induces expression of Dark, Dronc and 134826973 [CASP7] group (134826973 [CASP7], 134828574 [CASP7], 134834138 [CASP7], 134837820 [CASP7], 134838547 [CASP7]).
- br induces expression of Dronc and 134826973 [CASP7] group.
- 134832169 [ELF1_2_4] induces expression of 134826973 [CASP7] group.
- Debcl inhibits Buffy.
- Buffy inhibits the complex of Drp1 + Debcl.
- Buffy indirectly inhibits Dark.
- Dark activates Dronc.
- Dronc activates 134826973 [CASP7] group.
- 134826973 [CASP7] group inhibits bic, 134833784 [LMNB], eIF5 and Parp1.
- PEK activates 134832250 [ATF4]/134834344 [ATF4].
- 134830149 [CASP8] activates 134826973 [CASP7] group.
- Egfr activates Ras85D.
- Ras85D activates 134827920 [BRAF].
- 134827920 [BRAF] activates rl.
- Traf4 activates Ask1.
- Ask1 indirectly activates bsk.
- bsk activates Jra and kay/134834813 [FOSLN] by phosphorylation.
- kay/134834813 [FOSLN] induces expression of 134833525 [DUSP10].
- 134833525 [DUSP10] inhibits bsk.
- Jra induces expression of 134833525 [DUSP10].
- 134829119 [ATR] activates p53.
- Tak1 activates 134826923 [MAP2K7] by phosphorylation.
- 134826923 [MAP2K7] activates bsk by phosphorylation.

[Genes]
- 134834920: ecdysone receptor isoform X1 [K14034]
- usp (134832197): protein ultraspiracle [K14030]
- Dronc (134838261): caspase Dronc [K20009; EC 3.4.22.-]
- 134832169: ecdysone-induced protein 74EF-like isoform X1 [K09428]
- br (134836012): broad-complex core protein isoforms 1/2/3/4/5 isoform X1 [K02174]
- Eip93F (134833893): mushroom body large-type Kenyon cell-specific protein 1 isoform X1 [K20015]
- 134826973: caspase-6-like [K04397; EC 3.4.22.60]
- 134828574: caspase-like [K04397; EC 3.4.22.60]
- 134834138: caspase-like [K04397; EC 3.4.22.60]
- 134837820: caspase-3-like [K04397; EC 3.4.22.60]
- 134838547: caspase-1-like [K04397; EC 3.4.22.60]
- Dark (134838265): uncharacterized protein LOC134838265 [K02084]
- Debcl (134828009): bcl-2-related ovarian killer protein isoform X1 [K02561]
- Buffy (134837395): bcl-2-related ovarian killer protein [K20017]
- Drp1 (134834452): dynamin-1-like protein [K17065; EC 3.6.5.5]
- Marf (134833135): transmembrane GTPase Marf [K06030; EC 3.6.5.-]
- 134830766: cytochrome c [K08738]
- 134833811: cytochrome c [K08738]
- 134835994: translocator protein [K05770]
- AIF (134829250): apoptosis-inducing factor 1, mitochondrial [K04727; EC 1.-.-.-]
- Miro (134832192): mitochondrial Rho GTPase [K07870; EC 3.6.5.-]
- Bruce (134833691): baculoviral IAP repeat-containing protein 6 isoform X1 [K10586; EC 2.3.2.23]
- 134828723: peroxiredoxin-4-like [K03386; EC 1.11.1.24]
- PEK (134827031): eukaryotic translation initiation factor 2-alpha kinase [K08860; EC 2.7.11.1]
- 134832250: activating transcription factor of chaperone-like [K04374]
- 134834344: activating transcription factor of chaperone-like [K04374]
- HtrA2 (134832668): serine protease HTRA2, mitochondrial [K08669; EC 3.4.21.108]
- 134830149: caspase-8 [K04398; EC 3.4.22.61]
- bic (134831246): transcription factor BTF3 homolog 4 [K01527]
- eIF5 (134831663): eukaryotic translation initiation factor 5 [K03262]
- 134833784: lamin Dm0-like isoform X1 [K07611]
- Parp1 (134832836): poly [ADP-ribose] polymerase isoform X1 [K24070; EC 2.4.2.30]
- Egfr (134829973): epidermal growth factor receptor [K04361; EC 2.7.10.1]
- Ras85D (134830192): GTPase HRas [K07827]
- 134827920: raf homolog serine/threonine-protein kinase Raf isoform X1 [K04365; EC 2.7.11.1]
- rl (134832757): mitogen-activated protein kinase ERK-A [K04371; EC 2.7.11.24]
- hpo (134829623): serine/threonine-protein kinase 4 [K04412]
- sav (134833689): scaffold protein salvador [K16686]
- wts (134835692): serine/threonine-protein kinase Warts isoform X1 [K08791; EC 2.7.11.1]
- Traf4 (134831062): TNF receptor-associated factor 4 [K09848]
- Ask1 (134833864): mitogen-activated protein kinase kinase kinase 15 isoform X1 [K04426; EC 2.7.11.25]
- egr (134828903): protein eiger [K16678]
- Tak1 (134829290): mitogen-activated protein kinase kinase kinase 7 [K04427; EC 2.7.11.25]
- Tab2 (134827528): TGF-beta-activated kinase 1 and MAP3K7-binding protein 2 [K04404]
- 134826923: dual specificity mitogen-activated protein kinase kinase hemipterous-like [K04431; EC 2.7.12.2]
- bsk (134827995): stress-activated protein kinase JNK isoform X1 [K04440; EC 2.7.11.24]
- Jra (134829998): transcription factor Jra [K04448]
- 134834813: transcription factor kayak-like [K09031]
- kay (134834959): transcription factor kayak isoform X1 [K09031]
- 134833525: dual specificity protein phosphatase 10-like isoform X1 [K20216; EC 3.1.3.16, 3.1.3.48]
- 134829119: serine/threonine-protein kinase ATR-like [K06640; EC 2.7.11.1]
- p53 (134833078): tumor protein p73 [K10149]

This pathway is Apoptosis - fly - Culicoides brevitarsis.
KEGG pathway cbri04214
Class: Cellular Processes > Cell growth and death
